LPS core biosynthesis in Pseudoalteromonas piscicida

Class: Bacterial outer membrane biogenesis. Proteins placed by automatic annotation (unreviewed entries).

Member: lipid IVA 3-deoxy-D-manno-octulosonic acid transferase (EC 2.4.99.12). Genes: CEX98_18560 (A0A2A5JLV4)
  lipid IVA (E. coli) + CMP-3-deoxy-beta-D-manno-octulosonate = alpha-Kdo-(2->6)-lipid IVA (E. coli) + CMP + H(+) [RHEA:28066]
Member: 3-deoxy-D-manno-octulosonic acid kinase (EC 2.7.1.166). Genes: kdkA (CEX98_11885, A0A2A5JQ42)
  an alpha-Kdo-(2->6)-lipid IVA + ATP = a 4-O-phospho-alpha-Kdo-(2->6)-lipid IVA + ADP + H(+) [RHEA:74271]
